NEK4: predicted functional interactions
Reactome functional interaction network. Organism: Homo sapiens.

- NEK4 has a predicted functional interaction (classifier score) with ERCC6 (0.88), STK24 (0.92).